# Carbohydrate metabolism > oxidative pentose phosphate pathway > oxidative phase

Organism: Calamus simplicifolius
Source: MapMan bin assignment (PLAZA 5.0)

Carbohydrate metabolism > oxidative pentose phosphate pathway > oxidative phase > glucose-6-phosphate dehydrogenase (9):
CALSI_Maker00016513, CALSI_Maker00023036, CALSI_Maker00049121, CALSI_Maker00047717, CALSI_Maker00028114, CALSI_Maker00029810, CALSI_Maker00016511, CALSI_Maker00046647, CALSI_Maker00008485

Carbohydrate metabolism > oxidative pentose phosphate pathway > oxidative phase > 6-phosphogluconolactonase (5):
CALSI_Maker00008321 CALSI_Maker00018380 CALSI_Maker00033075 CALSI_Maker00042184 CALSI_Maker00048468

Carbohydrate metabolism > oxidative pentose phosphate pathway > oxidative phase > 6-phosphogluconate dehydrogenase (4):
CALSI_Maker00030926, CALSI_Maker00031613, CALSI_Maker00034798, CALSI_Maker00038595

Identifier: 3.9.1
Parent bin: Carbohydrate metabolism > oxidative pentose phosphate pathway
Child terms with annotated genes: Carbohydrate metabolism > oxidative pentose phosphate pathway > oxidative phase > glucose-6-phosphate dehydrogenase (9); Carbohydrate metabolism > oxidative pentose phosphate pathway > oxidative phase > 6-phosphogluconolactonase (5); Carbohydrate metabolism > oxidative pentose phosphate pathway > oxidative phase > 6-phosphogluconate dehydrogenase (4)
